CDP-diacylglycerol biosynthesis in Faucicola osloensis

Class: Phospholipid metabolism. Proteins placed by automatic annotation (unreviewed entries).

Sub-pathway: CDP-diacylglycerol from sn-glycerol 3-phosphate
Step 1 of 3: glycerol-3-phosphate 1-O-acyltransferase (EC 2.3.1.15). Genes: plsB (NCTC10465_00114, A0A378Q6R2)
  sn-glycerol 3-phosphate + an acyl-CoA = a 1-acyl-sn-glycero-3-phosphate + CoA [RHEA:15325]
Step 3 of 3: phosphatidate cytidylyltransferase (EC 2.7.7.41). Genes: cdsA (NCTC10465_01341, A0A109WB34)
  a 1,2-diacyl-sn-glycero-3-phosphate + CTP + H(+) = a CDP-1,2-diacyl-sn-glycerol + diphosphate [RHEA:16229]
